# Pantothenate and CoA biosynthesis - Acidithiobacillus sibiricus A1
KEGG pathway asib00770
Organism: Acidithiobacillus sibiricus A1 (Prokaryotes > Bacteria > other Pseudomonadota > Acidithiobacillales)
The steps and any description are KEGG's general ones. This genome's genes are matched to them by orthology.
Only part of this genome's gene assignments is listed here.
Class: Metabolism > Metabolism of cofactors and vitamins

## Reactions
Pyruvate => (S)-2-Acetolactate. (S)-2-Acetolactate + CO2 <=> 2 Pyruvate (R00226, EC 2.2.1.6). Catalysed by acetolactate synthase I/III small subunit: ilvN (R4T48_00705).
